CMP-KDO biosynthesis II (from D-arabinose 5-phosphate)

Organism: Cajanus cajan
Source: Plant Reactome R-CCA-1119532; GO: purine deoxyribonucleotide biosynthetic process (GO:0009153)

Inferred computationally, by protein orthology, from the curated rice pathway; names of forms and residue numbers follow that pathway's proteins.

Parent pathway: Carbohydrate metabolism

Steps (the source gives no order):

Step 1. 2-dehydro-3-deoxyphosphooctonate aldolase
Reaction: D-arabinose 5-phosphate + H2O + PEP → 3-deoxy-D-manno-octulosonate 8-P + Pi
Location: cytosol
Enzyme or catalyst: C.cajan_34366, 3-deoxy-8-phosphooctulonate synthase activity (EC 2.5.1.55)
Where:
  D-arabinose 5-phosphate = aldehydo-D-arabinose 5-phosphate
  PEP = phosphonatoenolpyruvate
  3-deoxy-D-manno-octulosonate 8-P = 8-phospho-3-deoxy-D-manno-oct-2-ulosonic acid

Step 2. 3-deoxy-manno-octulosonate cytidylyltransferase
Reaction: 3-deoxy-D-manno-octulosonate + CTP → CMP-3-deoxy-D-manno-octulosonate + PPi
Location: cytosol
Enzyme or catalyst: C.cajan_30469, 3-deoxy-manno-octulosonate cytidylyltransferase activity (EC 2.7.7.38)
Where:
  3-deoxy-D-manno-octulosonate = keto-3-deoxy-D-manno-octulosonic acid
  CMP-3-deoxy-D-manno-octulosonate = CMP-3-deoxy-alpha-D-manno-octulosonic acid

Genes (2): C.cajan_30469, C.cajan_34366